Organism: Allochromatium palmeri. Proteins placed by automatic annotation (unreviewed entries).

Sub-pathway: L-tryptophan from chorismate
Step 1 of 5: anthranilate synthase (EC 4.1.3.27). Genes: trpE (GJ668_01455, A0A6N8E6M7)
  chorismate + L-glutamine = anthranilate + pyruvate + L-glutamate + H(+) [RHEA:21732]
Step 2 of 5: anthranilate phosphoribosyltransferase (EC 2.4.2.18). Genes: trpD (GJ668_15760, A0A6N8EG57)
  N-(5-phospho-beta-D-ribosyl)anthranilate + diphosphate = 5-phospho-alpha-D-ribose 1-diphosphate + anthranilate [RHEA:11768]
Step 3 of 5: phosphoribosylanthranilate isomerase (EC 5.3.1.24). Genes: trpF (GJ668_13875, A0A6N8ED50)
  N-(5-phospho-beta-D-ribosyl)anthranilate = 1-(2-carboxyphenylamino)-1-deoxy-D-ribulose 5-phosphate [RHEA:21540]
Step 4 of 5: indole-3-glycerol-phosphate synthase (EC 4.1.1.48). Genes: trpC (GJ668_15765, A0A6N8EFU3)
  1-(2-carboxyphenylamino)-1-deoxy-D-ribulose 5-phosphate + H(+) = (1S,2R)-1-C-(indol-3-yl)glycerol 3-phosphate + CO2 + H2O [RHEA:23476]
Step 5 of 5: tryptophan synthase (EC 4.2.1.20). Genes: trpB (GJ668_03170, A0A6N8E788), trpA (GJ668_13885, A0A6N8ED82), trpB (GJ668_13880, A0A6N8EIM1)
  (1S,2R)-1-C-(indol-3-yl)glycerol 3-phosphate + L-serine = D-glyceraldehyde 3-phosphate + L-tryptophan + H2O [RHEA:10532]

Pathway: L-tryptophan biosynthesis (amino-acid biosynthesis) in Allochromatium palmeri.
